EMBL GEMs Pseudoxanthomonas suwonensis 11 1: Valine, leucine, and isoleucine metabolism
Organism: Pseudoxanthomonas suwonensis 11 1
17 reactions and 12 genes.
The model file names no subsystems; reactions are grouped by the subsystem or pathway that their identifiers have in BiGG, VMH, KEGG or MetaCyc, so a group may be only a fragment of its pathway.

reaction | equation | compartment | EC | gene rule | PMID
3HBCOAHL: 3-hydroxyisobutyryl-CoA hydrolase | H2O + (S)-3-Hydroxyisobutyryl-CoA => Coenzyme A + H+ + 3-Hydroxy-2-methylpropanoate | cytosol | 3.1.2.4 | - | -
HIBDkt: 3-hydroxyisobutyrate dehydrogenase | Nicotinamide adenine dinucleotide + 3-Hydroxy-2-methylpropanoate => H+ + Nicotinamide adenine dinucleotide - reduced + (S)-Methylmalonate semialdehyde | cytosol | 1.1.1.35 | - | -
ACLS: Acetolactate synthase | H+ + 2 Pyruvate => (S)-2-Acetolactate + CO2 | cytosol | 2.2.1.6 | - | -
KARA1: Ketol-acid reductoisomerase (2,3-dihydroxy-3-methylbutanoate) | (R)-2,3-Dihydroxy-3-methylbutanoate + Nicotinamide adenine dinucleotide phosphate <=> (S)-2-Acetolactate + H+ + Nicotinamide adenine dinucleotide phosphate - reduced | cytosol | 1.1.1.86 | WP_013534134.1 | -
ACOADH2: Acyl CoA dehydrogenase  isobutyryl CoA | O2 + 2 Isobutyryl-CoA => 2 H2O + 2 2-Methylprop-2-enoyl-CoA | cytosol | 1.3.99.2 | WP_013535466.1 | -
DHAD1: Dihydroxy-acid dehydratase (2,3-dihydroxy-3-methylbutanoate) | (R)-2,3-Dihydroxy-3-methylbutanoate => 3-Methyl-2-oxobutanoate + H2O | cytosol | 4.2.1.9 | WP_013534135.1 or WP_013534554.1 or WP_013535377.1 | -
IPPS: 2-isopropylmalate synthase | 3-Methyl-2-oxobutanoate + Acetyl-CoA + H2O => 3-Carboxy-3-hydroxy-4-methylpentanoate + Coenzyme A + H+ | cytosol | 2.3.3.13 | WP_013534130.1 | -
IPPMIb: 2-isopropylmalate hydratase | 2-Isopropylmaleate + H2O <=> 3-Carboxy-3-hydroxy-4-methylpentanoate | cytosol | 4.2.1.33 | WP_013534125.1 and WP_013534126.1 | -
VALDHr: Valine dehydrogenase | H2O + Nicotinamide adenine dinucleotide + L-Valine <=> 3-Methyl-2-oxobutanoate + H+ + Nicotinamide adenine dinucleotide - reduced + Ammonium | cytosol | 1.4.1.23, 1.4.1.9 | WP_013535303.1 | -
IPMD: 3-isopropylmalate dehydrogenase | 3-Carboxy-2-hydroxy-4-methylpentanoate + Nicotinamide adenine dinucleotide => 3-Carboxy-4-methyl-2-oxopentanoate + H+ + Nicotinamide adenine dinucleotide - reduced | cytosol | 1.1.1.85 | WP_013534128.1 | -
OMCDC: 2-Oxo-4-methyl-3-carboxypentanoate decarboxylation | 3-Carboxy-4-methyl-2-oxopentanoate + H+ => 4-Methyl-2-oxopentanoate + CO2 | cytosol | 1.1.1.85 | WP_013534128.1 (can also be spontaneous) | -
LLEUDr: L leucine dehydrogenase | H2O + L-Leucine + Nicotinamide adenine dinucleotide <=> 4-Methyl-2-oxopentanoate + H+ + Nicotinamide adenine dinucleotide - reduced + Ammonium | cytosol | 1.4.1.9 | WP_013535303.1 | -
IPPMIa: 3-isopropylmalate dehydratase | 3-Carboxy-2-hydroxy-4-methylpentanoate <=> 2-Isopropylmaleate + H2O | cytosol | 4.2.1.33 | WP_013534125.1 and WP_013534126.1 | -
THRD_L: L-threonine deaminase | L-Threonine => 2-Oxobutanoate + Ammonium | cytosol | 4.3.1.19 | WP_013534131.1 or WP_013536625.1 | -
ACHBS: 2-aceto-2-hydroxybutanoate synthase | 2-Oxobutanoate + H+ + Pyruvate => (S)-2-Aceto-2-hydroxybutanoate + CO2 | cytosol | 2.2.1.6 | - | -
KARA2: Ketol-acid reductoisomerase (2-Acetolactate) | (S)-2-Aceto-2-hydroxybutanoate + H+ + Nicotinamide adenine dinucleotide phosphate - reduced <=> (R)-2,3-Dihydroxy-3-methylpentanoate + Nicotinamide adenine dinucleotide phosphate | cytosol | 1.1.1.86 | WP_013534134.1 | -
DHAD2: Dihydroxy-acid dehydratase (2,3-dihydroxy-3-methylpentanoate) | (R)-2,3-Dihydroxy-3-methylpentanoate => (S)-3-Methyl-2-oxopentanoate + H2O | cytosol | 4.2.1.9 | WP_013534135.1 or WP_013534554.1 or WP_013535377.1 | -

Genes: WP_013535466.1, WP_013534135.1, WP_013534554.1, WP_013535377.1, WP_013534128.1, WP_013534125.1, WP_013534126.1, WP_013534130.1, WP_013534134.1, WP_013535303.1, WP_013534131.1, WP_013536625.1